Pathway: Pantothenate and CoA biosynthesis - Chitinibacter mangrovi
KEGG pathway cmav00770
Organism: Chitinibacter mangrovi (Prokaryotes > Bacteria > Betaproteobacteria > Chitinibacter)
Derived from the reference map by orthology, which does not show that the pathway is active here.
Only part of this genome's gene assignments is listed here.
Class: Metabolism > Metabolism of cofactors and vitamins

Pantothenate biosynthesis, valine/L-aspartate => pantothenate (module M00119, partly present)
1. L-Valine <=> 3-Methyl-2-oxobutanoic acid. L-Valine + 2-Oxoglutarate <=> 3-Methyl-2-oxobutanoic acid + L-Glutamate (R01214, EC 2.6.1.42). Catalysed by branched-chain amino acid aminotransferase: ABHF33_12855.
2. 3-Methyl-2-oxobutanoic acid => 2-Dehydropantoate. 5,10-Methylenetetrahydrofolate + 3-Methyl-2-oxobutanoic acid + H2O <=> Tetrahydrofolate + 2-Dehydropantoate (R01226, EC 2.1.2.11). Catalysed by 3-methyl-2-oxobutanoate hydroxymethyltransferase: panB (ABHF33_03590).
3. 2-Dehydropantoate <=> (R)-Pantoate. Reaction R02472.
4. New starting compound: L-Aspartate => beta-Alanine. L-Aspartate <=> beta-Alanine + CO2 (R00489, EC 4.1.1.11). Catalysed by aspartate 1-decarboxylase: panD (ABHF33_06025).
5. (R)-Pantoate + beta-Alanine => Pantothenate. ATP + (R)-Pantoate + beta-Alanine <=> AMP + Diphosphate + Pantothenate (R02473, EC 6.3.2.1). Catalysed by pantoate--beta-alanine ligase: panC (ABHF33_03580).

Further reactions
Pantetheine 4'-phosphate <=> Dephospho-CoA. ATP + Pantetheine 4'-phosphate <=> Diphosphate + Dephospho-CoA (R03035, EC 2.7.7.3). Catalysed by pantetheine-phosphate adenylyltransferase: coaD (ABHF33_03410).
Dephospho-CoA => CoA. ATP + Dephospho-CoA <=> ADP + CoA (R00130, EC 2.7.1.24). Catalysed by dephospho-CoA kinase: coaE (ABHF33_05535).
Pyruvate => (S)-2-Acetolactate. (S)-2-Acetolactate + CO2 <=> 2 Pyruvate (R00226, EC 2.2.1.6). Catalysed by acetolactate synthase I/II/III large subunit: ilvB (ABHF33_10880); acetolactate synthase I/III small subunit: ilvN (ABHF33_10875).
(S)-2-Acetolactate => (R)-2,3-Dihydroxy-3-methylbutanoate. (R)-2,3-Dihydroxy-3-methylbutanoate + NADP+ <=> (S)-2-Acetolactate + NADPH + H+ (R04439, EC 1.1.1.86). Catalysed by ketol-acid reductoisomerase: ilvC (ABHF33_10870).
(R)-2,3-Dihydroxy-3-methylbutanoate => 3-Methyl-2-oxobutanoic acid. (R)-2,3-Dihydroxy-3-methylbutanoate <=> 3-Methyl-2-oxobutanoic acid + H2O (R04441, EC 4.2.1.9). Catalysed by dihydroxy-acid dehydratase: ilvD (ABHF33_05795).

Modules complete in this genome
Valine/isoleucine biosynthesis, pyruvate => valine / 2-oxobutanoate => isoleucine (M00019)
Coenzyme A biosynthesis, pantothenate => CoA (M00120)
